ONIVA12G03230 targets
Oryza nivara, PlantRegMap

Method: promoter scan with the factor's binding motif, no further support

Genes with the motif in their promoter (568):
ONIVA03G24660 ONIVA06G06550 ONIVA02G37030 ONIVA03G11810 ONIVA09G14300 ONIVA12G14850 ONIVA01G41050 ONIVA07G03310 ONIVA11G02880 ONIVA03G41190 ONIVA06G13910 ONIVA10G14290 ONIVA03G42630 ONIVA06G29620 ONIVA05G07840 ONIVA06G10050 ONIVA03G17290 ONIVA10G08650 ONIVA03G17990 ONIVA02G19320 ONIVA08G25030 ONIVA12G04720 ONIVA01G32280 ONIVA03G36010 ONIVA05G20070
ONIVA01G35970 ONIVA04G17030 ONIVA01G08780 ONIVA01G40770 ONIVA01G13620 ONIVA08G20080 ONIVA02G21750 ONIVA06G07120 ONIVA11G08790 ONIVA06G05210 EPlONIG00000000422 ONIVA03G24740 ONIVA02G25940 ONIVA05G18650 ONIVA02G26780 ONIVA03G09510 ONIVA06G01680 ONIVA07G25190 ONIVA10G08840 ONIVA11G05900 ONIVA06G12150 ONIVA01G41770 ONIVA07G07240 ONIVA04G28240 ONIVA05G29660
ONIVA02G04850 ONIVA12G09410 ONIVA01G40750 ONIVA06G20540 ONIVA08G00530 ONIVA05G05800 ONIVA11G07560 ONIVA03G30650 ONIVA04G12070 ONIVA03G30940 ONIVA09G14430 ONIVA05G23780 ONIVA05G16780 ONIVA12G05370 ONIVA03G26910 ONIVA01G16720 ONIVA04G02990 ONIVA10G05730 ONIVA04G04030 ONIVA01G20730 ONIVA09G14220 ONIVA11G09580 ONIVA06G03860 ONIVA09G13170 ONIVA08G02920
ONIVA05G05200 ONIVA05G10380 ONIVA06G30050 ONIVA06G15290 ONIVA09G12270 ONIVA08G16970 ONIVA05G12240 ONIVA07G06690 ONIVA03G07260 ONIVA01G02180 ONIVA08G14940 ONIVA01G16310 ONIVA11G09800 ONIVA09G15450 ONIVA02G20710 ONIVA03G29050 ONIVA04G22360 ONIVA11G20950 ONIVA10G18020 ONIVA03G07130 ONIVA05G12370 ONIVA03G17790 ONIVA11G03910 ONIVA04G27640 ONIVA05G18410
ONIVA01G11260 ONIVA08G01360 ONIVA02G31540 ONIVA01G22660 ONIVA09G00540 ONIVA08G00890 ONIVA04G04070 ONIVA07G26830 ONIVA02G28630 ONIVA11G17770 ONIVA05G00890 ONIVA05G07830 ONIVA01G36560 ONIVA05G11510 ONIVA03G08290 ONIVA07G14640 ONIVA01G47520 ONIVA05G09410 ONIVA01G37050 ONIVA02G06730 ONIVA05G00740 ONIVA01G11120 ONIVA07G04200 ONIVA11G19670 ONIVA07G04260
ONIVA02G05230 ONIVA03G12030 ONIVA08G04500 ONIVA02G02800 ONIVA01G47030 ONIVA10G19780 ONIVA06G23670 ONIVA02G41390 ONIVA11G05710 ONIVA11G09410 ONIVA01G08900 ONIVA04G19790 ONIVA03G04010 ONIVA10G19460 ONIVA11G14930 ONIVA01G37990 ONIVA02G20700 ONIVA06G01960 ONIVA04G28750 ONIVA06G01500 ONIVA06G06100 ONIVA03G02430 ONIVA10G08550 ONIVA04G10320 ONIVA04G25150
ONIVA04G21830 ONIVA12G12860 ONIVA03G43480 ONIVA07G05660 ONIVA06G21220 ONIVA09G00010 ONIVA09G12320 ONIVA12G13900 ONIVA11G14330 ONIVA08G21990 ONIVA01G26060 ONIVA01G15220 ONIVA03G31840 ONIVA01G32630 ONIVA01G48950 ONIVA05G28420 ONIVA07G04010 ONIVA05G19810 ONIVA10G21770 ONIVA04G12820 ONIVA04G04780 ONIVA01G35740 ONIVA03G10300 ONIVA05G02900 ONIVA02G24490
ONIVA07G26250 ONIVA02G14060 ONIVA07G13110 ONIVA02G11390 ONIVA07G16060 ONIVA12G00180 ONIVA02G22550 ONIVA03G15450 ONIVA03G29330 ONIVA04G20930 ONIVA06G26040 ONIVA06G19060 ONIVA10G21410 ONIVA10G05120 ONIVA01G02910 ONIVA01G31140 ONIVA03G00010 ONIVA01G44940 ONIVA02G16970 ONIVA10G06010 ONIVA05G26870 ONIVA05G25720 ONIVA06G26160 ONIVA06G29580 ONIVA06G30520
ONIVA07G20320 ONIVA03G06350 ONIVA01G13780 ONIVA01G25430 EPlONIG00000001765 ONIVA08G09300 ONIVA03G30680 ONIVA03G37370 ONIVA03G19590 ONIVA02G13810 ONIVA06G19870 ONIVA03G34940 ONIVA06G14630 ONIVA05G11620 ONIVA11G10210 ONIVA01G20450 ONIVA02G06260 ONIVA01G06950 ONIVA04G29570 ONIVA07G11840 ONIVA02G39150 ONIVA02G09310 ONIVA10G20260 ONIVA07G16730 ONIVA04G26990
ONIVA06G22670 ONIVA08G04660 ONIVA10G11820 ONIVA12G13120 ONIVA01G30440 EPlONIG00000000239 ONIVA01G34410 EPlONIG00000001382 ONIVA03G22870 ONIVA01G50810 ONIVA03G13500 ONIVA04G22830 ONIVA03G10850 ONIVA02G07190 ONIVA08G02270 ONIVA03G12460 ONIVA03G38060 ONIVA01G35590 ONIVA12G18340 ONIVA08G25880 ONIVA09G18910 ONIVA09G00040 ONIVA03G07710 ONIVA02G17330 EPlONIG00000001474
ONIVA08G11090 ONIVA06G05730 ONIVA03G26020 ONIVA01G08140 ONIVA03G37130 ONIVA05G29280 ONIVA05G09630 ONIVA02G15030 ONIVA12G18010 ONIVA05G13540 ONIVA03G28020 ONIVA02G00050 ONIVA10G01010 ONIVA03G17810 ONIVA01G32950 ONIVA02G33420 ONIVA01G45310 ONIVA05G03280 ONIVA04G04760 ONIVA06G00060 ONIVA03G39200 ONIVA11G07990 ONIVA06G09600 ONIVA12G16250 ONIVA01G18590
ONIVA07G24320 ONIVA01G43310 ONIVA05G18400 ONIVA02G13820 ONIVA01G37340 ONIVA04G03150 ONIVA03G24110 ONIVA01G26650 ONIVA02G17260 ONIVA10G17180 ONIVA02G09100 ONIVA02G15440 ONIVA02G33190 ONIVA02G26790 ONIVA01G43710 ONIVA03G15870 ONIVA04G11420 ONIVA04G15940 ONIVA04G25720 EPlONIG00000001744 ONIVA05G06150 ONIVA07G08990 ONIVA03G01780 EPlONIG00000000822 ONIVA04G28060
ONIVA03G01430 ONIVA01G41330 ONIVA06G17970 ONIVA02G15970 ONIVA09G03670 ONIVA12G18590 ONIVA02G02810 ONIVA07G02090 ONIVA03G29610 ONIVA05G06640 ONIVA08G20300 ONIVA04G14770 EPlONIG00000001668 ONIVA03G33730 ONIVA01G13880 ONIVA05G19300 ONIVA11G21470 ONIVA09G13550 ONIVA10G21710 ONIVA02G35330 ONIVA06G30550 ONIVA09G05870 ONIVA04G30020 ONIVA03G30560 ONIVA10G05430
ONIVA05G11740 ONIVA06G30020 ONIVA08G15280 ONIVA04G08630 ONIVA01G09070 ONIVA02G19440 ONIVA09G13940 ONIVA01G15660 ONIVA07G26930 ONIVA06G17260 ONIVA09G18900 ONIVA01G30930 ONIVA05G14860 ONIVA06G00230 ONIVA01G11820 ONIVA09G07980 ONIVA03G35230 ONIVA02G18600 ONIVA08G09040 ONIVA04G17990 ONIVA01G22540 ONIVA05G00340 ONIVA01G06160 ONIVA02G04940 ONIVA05G28110
ONIVA08G13630 ONIVA06G08880 ONIVA11G23180 ONIVA03G32310 ONIVA05G26540 ONIVA06G11550 ONIVA06G24670 ONIVA08G07790 ONIVA07G04220 ONIVA06G00240 ONIVA08G21570 EPlONIG00000000202 ONIVA01G50990 ONIVA04G03890 ONIVA03G39870 ONIVA01G22740 EPlONIG00000001603 ONIVA01G35240 ONIVA02G27020 ONIVA12G18180 ONIVA03G34850 ONIVA02G14930 ONIVA01G52180 ONIVA11G03160 ONIVA09G14210
ONIVA11G06170 ONIVA03G44070 ONIVA10G03780 ONIVA09G01920 ONIVA03G06190 ONIVA03G24280 ONIVA04G04470 EPlONIG00000001328 ONIVA01G07690 ONIVA01G35140 ONIVA01G30400 ONIVA01G19820 ONIVA03G40870 ONIVA06G12690 ONIVA08G00570 ONIVA07G09380 ONIVA06G28810 ONIVA01G19500 ONIVA04G12120 ONIVA01G15800 ONIVA06G01760 ONIVA08G26460 ONIVA01G23850 ONIVA10G02280 ONIVA01G43480
ONIVA06G20060 ONIVA05G12260 ONIVA06G12400 ONIVA01G43430 ONIVA01G22630 ONIVA08G20590 ONIVA03G17860 ONIVA08G09110 ONIVA01G13770 ONIVA11G06040 ONIVA03G08280 ONIVA04G04620 ONIVA03G32820 ONIVA02G20900 ONIVA01G06810 ONIVA05G23630 ONIVA02G03660 ONIVA03G29400 ONIVA02G39330 ONIVA08G14600 ONIVA11G05020 ONIVA05G11530 ONIVA11G01490 ONIVA01G23500 ONIVA03G00060
ONIVA07G05410 ONIVA03G02260 ONIVA06G29570 ONIVA09G18000 EPlONIG00000001387 ONIVA11G08780 ONIVA03G25960 ONIVA01G31660 ONIVA01G33380 ONIVA03G37330 ONIVA02G23980 ONIVA02G37760 ONIVA05G17520 ONIVA02G32810 ONIVA01G08000 ONIVA12G03490 ONIVA07G22870 ONIVA05G01090 EPlONIG00000001819 ONIVA05G29840 ONIVA08G20840 ONIVA04G11710 ONIVA04G13460 ONIVA11G08300 ONIVA03G15380
ONIVA04G24890 ONIVA01G45810 ONIVA06G18570 ONIVA08G22850 ONIVA09G01380 ONIVA04G19980 ONIVA05G20510 ONIVA08G12980 ONIVA07G05210 ONIVA02G19220 ONIVA04G21510 ONIVA06G24840 ONIVA12G18000 ONIVA06G27260 ONIVA08G00770 ONIVA11G06050 ONIVA08G06350 ONIVA05G08410 ONIVA10G10350 ONIVA04G29840 ONIVA02G04280 ONIVA10G13750 ONIVA01G08130 ONIVA02G35240 ONIVA03G15760
ONIVA02G20840 ONIVA06G01720 ONIVA05G05290 ONIVA02G25930 ONIVA02G07680 ONIVA03G11470 ONIVA04G30030 ONIVA05G24220 ONIVA05G18290 ONIVA05G09730 ONIVA01G19510 ONIVA02G26230 ONIVA01G08970 ONIVA01G49310 ONIVA01G07500 ONIVA01G34180 ONIVA02G34260 ONIVA04G13270 ONIVA04G00580 ONIVA08G04890 ONIVA02G07860 ONIVA10G16140 ONIVA02G01670 ONIVA04G20140 ONIVA01G11630
ONIVA11G05040 ONIVA02G07770 ONIVA03G17480 ONIVA06G23260 ONIVA12G16240 ONIVA03G12470 ONIVA03G11890 ONIVA02G25660 ONIVA06G23720 ONIVA01G08090 ONIVA09G11920 ONIVA08G19090 ONIVA03G24270 ONIVA03G32550 ONIVA04G01340 ONIVA03G19620 ONIVA12G10980 ONIVA01G41740 ONIVA06G30820 ONIVA04G24210 ONIVA04G21290 ONIVA01G49480 ONIVA10G05510 ONIVA07G10990 ONIVA03G05360
ONIVA08G25100 ONIVA05G18090 ONIVA03G13520 ONIVA10G15340 ONIVA06G30200 ONIVA02G40540 ONIVA07G10090 ONIVA09G07450 ONIVA07G03460 ONIVA04G04820 ONIVA12G10610 ONIVA04G29330 ONIVA01G06960 ONIVA09G03260 ONIVA04G02870 ONIVA06G13660 ONIVA03G18170 ONIVA07G25090 ONIVA01G11720 ONIVA04G15950 ONIVA06G02820 ONIVA04G27800 ONIVA04G09260 ONIVA03G32880 ONIVA07G18720
ONIVA04G18360 ONIVA03G38610 ONIVA02G09340 ONIVA12G00460 ONIVA01G07250 ONIVA08G01240 ONIVA01G29640 ONIVA03G08860 ONIVA03G05260 ONIVA05G07630 ONIVA01G20780 ONIVA12G09290 ONIVA03G37360 ONIVA03G37250 ONIVA06G18180 ONIVA03G05370 ONIVA01G41780 ONIVA04G27900
